Predicted complex DCP1-DCP2-EDC3
Organism: Saccharomyces cerevisiae S288C
Complex Portal accession: CPX-27057

Components:
EDC3 (Enhancer of mRNA-decapping protein 3, UniProt P39998)
DCP2 (m7GpppN-mRNA hydrolase, UniProt P53550)
DCP1 (mRNA-decapping enzyme subunit 1, UniProt Q12517)

Evidence: machine learning method evidence used in automatic assertion (ECO:0008004)